Urea degradation in Fonsecaea multimorphosa CBS 102226

Class: Nitrogen metabolism. Proteins placed by automatic annotation (unreviewed entries).

Other members. Genes: Z520_01305 (A0A0D2KHA2)
